Cytoskeleton organisation > microfilament network > actin polymerisation > Arp2/3 actin polymerization initiation complex > component Arp3
Secale cereale, MapMan bin assignment (PLAZA 5.0)

Identifier: 20.2.2.1.2
Parent bin: Cytoskeleton organisation > microfilament network > actin polymerisation > Arp2/3 actin polymerization initiation complex

Genes assigned to this bin (2):
- GWHGASIY032055
- GWHGASIY039473
